Pathway: Mismatch repair - Procambarus clarkii (red swamp crayfish)
KEGG pathway pcla03430
Organism: Procambarus clarkii (red swamp crayfish) (Eukaryotes > Animals > other Arthropods > Crustaceans)
Projected from a reference pathway through KEGG orthologs, so not all of it need apply to this organism.
Class: Genetic Information Processing > Replication and repair

DNA mismatch repair (MMR) is a highly conserved biological pathway that plays a key role in maintaining genomic stability. MMR corrects DNA mismatches generated during DNA replication, thereby preventing mutations from becoming permanent in dividing cells. MMR also suppresses homologous recombination and was recently shown to play a role in DNA damage signaling. Defects in MMR are associated with genome-wide instability, predisposition to certain types of cancer including HNPCC, resistance to certain chemotherapeutic agents, and abnormalities in meiosis and sterility in mammalian systems. The Escherichia coli MMR pathway has been extensively studied and is well characterized. In E. coli, the mismatch-activated MutS-MutL-ATP complex licenses MutH to incise the nearest unmethylated GATC sequence. UvrD and an exonuclease generate a gap. This gap is filled by pol III and DNA ligase. The GATC sites are then methylated by Dam. Several human MMR proteins have been identified based on their homology to E. coli MMR proteins. These include human homologs of MutS and MutL. Although E. coli MutS and MutL proteins are homodimers, human MutS and MutL homologs are heterodimers. The role of hemimethylated dGATC sites as a signal for strand discrimination is not conserved from E. coli to human. Human MMR is presumed to be nick-directed in vivo, and is thought to discriminate daughter and template strands using a strand-specific nick.

Genes:
* PolD1 (123771054): DNA polymerase delta subunit 1 [K02327; EC 2.7.7.7]
* PolD2 (123746270): DNA polymerase delta subunit 2 [K02328]
* 123755781: single-strand DNA-binding protein [K03111]
* 123757184: DNA polymerase delta subunit 3-like isoform X1 [K03504]
* PCNA (123772065): proliferating cell nuclear antigen [K04802]
* RPA1 (123763646): replication factor A1 [K07466]
* Mlh1 (123757131): DNA mismatch repair protein MLH1 [K08734]
* spel1 (123762046): DNA mismatch repair protein MSH2 [K08735]
* 123746283: DNA mismatch repair protein MSH3 [K08736]
* Msh6 (123764801): DNA mismatch repair protein MSH6 [K08737]
* 123767648: DNA mismatch repair protein MLH3 [K08739]
* RPA2 (123767356): replication factor A2 [K10739]
* 123756290: replication factor A3 [K10740]
* tos (123763166): exonuclease 1 [K10746; EC 3.1.-.-]
* 123763966: DNA ligase 1 [K10747; EC 6.5.1.1, 6.5.1.6, 6.5.1.7]
* Gnf1 (123745516): replication factor C subunit 1 [K10754]
* RfC4 (123753942): replication factor C subunit 2/4 [K10755]
* 123774775: replication factor C subunit 2/4 [K10755]
* 138364441: replication factor C subunit 3-like [K10756]
* Pms2 (123757173): DNA mismatch repair protein PMS2 [K10858]
